Cell wall organisation > pectin > rhamnogalacturonan II > biosynthesis > 2-keto-3-deoxymanno-octulosonic acid (KDO) biosynthesis > CMP-KDO synthetase
Trochodendron aralioides, MapMan bin assignment (PLAZA 5.0)

Identifier: 21.3.3.1.2.3
Parent bin: Cell wall organisation > pectin > rhamnogalacturonan II > biosynthesis > 2-keto-3-deoxymanno-octulosonic acid (KDO) biosynthesis

Genes assigned to this bin (1):
- TAR629G1246
